Phenylalanine metabolism in Vibrio parahaemolyticus PCV08 7
Subsystem of AGORA2 Vibrio parahaemolyticus PCV08 7, a genome-scale metabolic model of Vibrio parahaemolyticus PCV08 7, version 2.01. It holds 20 reactions and 32 genes.

reaction | equation | compartment | EC | gene rule | PMID
AROH: L-Arogenate hydro-lyase | L-Arogenate + H+ -> CO2 + H2O + L-phenylalanine | cytosol | 4.2.1.51 | 1276919.3.1943_13_12.peg | -
PHE4MO: L-Phenylalanine,tetrahydrobiopterin:oxygen oxidoreductase | O2 + L-phenylalanine + 5,6,7,8-tetrahydrobiopterin -> 6,7-dihydrobiopterin + H2O + L-tyrosine | cytosol | 1.14.16.1 | VPPCV08_RS0112725 | -
PHETA1: Phenylalanine Transaminase | 2-Oxoglutarate + L-phenylalanine <-> L-glutamate + keto-phenylpyruvate | cytosol | 2.6.1.1, 2.6.1.42, 2.6.1.5, 2.6.1.57, 2.6.1.58, 2.6.1.9 | 1276919.3.2134_21.peg or 1276919.3.2784_21.peg or 1276919.3.3203_21.peg or 1276919.3.3470_20.peg | -
PPOR: Phenylpyruvate:Oxygen Oxidoreductase (Hydroxylating, Decarboxylating) | O2 + keto-phenylpyruvate -> 2-Hydroxyphenylacetate + CO2 | cytosol | 1.13.11.27 | (VPPCV08_RS0105470 or WP_005454802.1) or (WP_005454802.1 or VPPCV08_RS0105470) | -
PHETHPTOX2: L-Phenylalanine, Tetrahydrobiopterin:Oxygen Oxidoreductase (4-Hydroxylating) | O2 + L-phenylalanine + 5,6,7,8-tetrahydrobiopterin -> 4a-hydroxytetrahydrobiopterin + L-tyrosine | cytosol | - | VPPCV08_RS0112725 | -
PHYCBOXL: L-Phenylalanine Carboxy-Lyase | H+ + L-phenylalanine -> CO2 + 2-phenylethanamine | cytosol | 4.1.1.28, 4.1.1.53 | WP_023585579.1 or VPPCV08_RS0118950 | -
PhAL: L-Phenylalanine ammonia-lyase | L-phenylalanine <-> trans-Cinnamate + Ammonium | cytosol | - | WP_023584151.1 or VPPCV08_RS0105840 or WP_005462642.1 | -
DDPA: 3-deoxy-D-arabino-heptulosonate 7-phosphate synthetase | D-Erythrose 4-phosphate + H2O + Phosphoenolpyruvate -> 2-Dehydro-3-deoxy-D-arabino-heptonate 7-phosphate + phosphate | cytosol | 4.1.2.15 | unknown gene and (VPPCV08_RS0119630 or VPPCV08_RS0111565 or VPPCV08_RS0122095) and unknown gene | -
DHQS: 3-dehydroquinate synthase | 2-Dehydro-3-deoxy-D-arabino-heptonate 7-phosphate -> 3-Dehydroquinate + phosphate | cytosol | 4.2.3.4 | WP_023585575.1 or VPPCV08_RS0118865 | -
DHQTi: 3-dehydroquinate dehydratase, irreversible | 3-Dehydroquinate -> 3-Dehydroshikimate + H2O | cytosol | 4.2.1.10 | VPPCV08_RS0101490 or WP_005478606.1 | -
SHK3Dr: shikimate dehydrogenase | 3-Dehydroshikimate + H+ + NADPH <-> NADP+ + Shikimate | cytosol | 1.1.1.25 | VPPCV08_RS0109570 or WP_023584677.1 | -
SHKK: shikimate kinase | ATP + Shikimate -> ADP + H+ + Shikimate 5-phosphate | cytosol | 2.7.1.71 | 1276919.3.3754_1.peg | -
PSCVT: 3-phosphoshikimate 1-carboxyvinyltransferase | Phosphoenolpyruvate + Shikimate 5-phosphate <-> 5-O-(1-Carboxyvinyl)-3-phosphoshikimate + phosphate | cytosol | 2.5.1.19 | 1276919.3.3373.peg | -
CHORS: chorismate synthase | 5-O-(1-Carboxyvinyl)-3-phosphoshikimate -> chorismate + phosphate | cytosol | 4.2.3.5 | 1276919.3.2924_9.peg | -
CHORM: chorismate mutase | chorismate -> Prephenate | cytosol | 5.4.99.5 | 1276919.3.2314_10_23.peg or 1276919.3.3950_10_13.peg | -
LARGNAT: L-arogenate:2-oxoglutarate aminotransferase | L-Arogenate + Oxaloacetate <-> L-aspartate + Prephenate | cytosol | 2.6.1.57 | 1276919.3.2134_21.peg or 1276919.3.2784_21.peg or 1276919.3.3203_21.peg or 1276919.3.3470_20.peg | -
PPNDH: prephenate dehydratase | H+ + Prephenate -> CO2 + H2O + keto-phenylpyruvate | cytosol | 4.2.1.51 | 1276919.3.1943_13_12.peg or 1276919.3.3950_10_13.peg | -
OP4ENH: 2-oxopent-4-enoate hydratase | H2O + 2-Oxopent-4-enoate -> 4-Hydroxy-2-oxopentanoate | cytosol | 4.2.1.80 | WP_005461913.1 or VPPCV08_RS0109345 | -
HOPNTAL: 4-hydroxy-2-oxopentanoate aldolase | 4-Hydroxy-2-oxopentanoate -> Acetaldehyde + Pyruvate | cytosol | 4.1.3.39 | VPPCV08_RS0100395 or VPPCV08_RS0100395 | -
PHEPH: Phenolic phosphate Hydrolase | CO2 + H2O + Phenylphosphate <-> 4-hydroxybenzoate + 2 H+ + phosphate | cytosol | - | WP_023584834.1 or WP_023585032.1 | -